Protein homeostasis > ubiquitin-proteasome system > N-degron pathways > Arg/N-degron pathway > Arg/N-recognin activities > type-I-residues E3 ubiquitin ligase (PRT6)
Durio zibethinus, MapMan bin assignment (PLAZA 5.0)

Identifier: 19.2.1.2.2.1
Parent bin: Protein homeostasis > ubiquitin-proteasome system > N-degron pathways > Arg/N-degron pathway > Arg/N-recognin activities

Genes assigned to this bin (2):
- Duzib106G0690
- Duzib128G0151
